Organism: Avicennia marina
Source: MapMan bin assignment (PLAZA 5.0)

Genes assigned to this bin (2):
- MSTRG.1535
- MSTRG.22462

MapMan bin: Protein translocation > chloroplast > inner envelope TIC translocation system > co-chaperone (Tic40)
Identifier: 23.1.3.3
Parent bin: Protein translocation > chloroplast > inner envelope TIC translocation system
